Organism: Roseovarius halotolerans. Proteins placed by automatic annotation (unreviewed entries).

Sub-pathway: glycine from L-serine
Step 1 of 1: glycine hydroxymethyltransferase (EC 2.1.2.1). Genes: glyA1 (ROH8110_02804, A0A1X6ZHU6)
  (6R)-5,10-methylene-5,6,7,8-tetrahydrofolate + glycine + H2O = (6S)-5,6,7,8-tetrahydrofolate + L-serine [RHEA:15481]

Pathway: glycine biosynthesis (amino-acid biosynthesis) in Roseovarius halotolerans.
